A KEGG organism pathway
Organism: Coffea arabica (coffee) (Eukaryotes > Plants > Eudicots > Madder family)
Projected from a reference pathway through KEGG orthologs, so not all of it need apply to this organism.
Only part of this genome's gene assignments is listed here.

## Reactions
* N-(5'-Phospho-D-1'-ribulosylformimino)-5-amino-1-(5''-phospho-D-ribosyl)-4-imidazolecarboxamide => D-erythro-1-(Imidazol-4-yl)glycerol 3-phosphate. N-(5'-Phospho-D-1'-ribulosylformimino)-5-amino-1-(5''-phospho-D-ribosyl)-4-imidazolecarboxamide + L-Glutamine <=> D-erythro-1-(Imidazol-4-yl)glycerol 3-phosphate + 1-(5'-Phosphoribosyl)-5-amino-4-imidazolecarboxamide + L-Glutamate (R04558, EC 4.3.2.10). Catalysed by imidazole glycerol-phosphate synthase: 113688648, 113690525.

Name of this pathway: Histidine metabolism - Coffea arabica (coffee)
KEGG pathway carb00340
Class: Metabolism > Amino acid metabolism

## Modules complete in this genome
* Histidine biosynthesis, PRPP => histidine (M00026)
